A KEGG organism pathway
Organism: Xenorhabdus doucetiae (Prokaryotes > Bacteria > Enterobacteria > Xenorhabdus)
The steps and any description are KEGG's general ones. This genome's genes are matched to them by orthology.

Reaction sequence 1:
1) UDP-glucose => UDP-glucuronate. UDP-glucose + H2O + 2 NAD+ <=> UDP-glucuronate + 2 NADH + 2 H+ (R00286, EC 1.1.1.22). Catalysed by UDPglucose 6-dehydrogenase: udg (XDD1_2240).
2) UDP-glucuronate => UDP-L-Ara4O. UDP-glucuronate + NAD+ <=> UDP-L-Ara4O + CO2 + NADH + H+ (R07658, EC 1.1.1.305). Catalysed by UDP-4-amino-4-deoxy-L-arabinose formyltransferase / UDP-glucuronic acid dehydrogenase (UDP-4-keto-hexauronic acid decarboxylating): pbgP (XDD1_1781).
3) UDP-L-Ara4O => UDP-L-Ara4N. UDP-L-Ara4O + L-Glutamate <=> UDP-L-Ara4N + 2-Oxoglutarate (R07659, EC 2.6.1.87). Catalysed by UDP-4-amino-4-deoxy-L-arabinose-oxoglutarate aminotransferase: pgbP (XDD1_1779).
4) UDP-L-Ara4N => UDP-L-Ara4FN. 10-Formyltetrahydrofolate + UDP-L-Ara4N <=> Tetrahydrofolate + UDP-L-Ara4FN (R07660, EC 2.1.2.13). Catalysed by UDP-4-amino-4-deoxy-L-arabinose formyltransferase / UDP-glucuronic acid dehydrogenase (UDP-4-keto-hexauronic acid decarboxylating): pbgP.
5) UDP-L-Ara4FN => Undecaprenyl phosphate alpha-L-Ara4FN. UDP-L-Ara4FN + di-trans,poly-cis-Undecaprenyl phosphate <=> Undecaprenyl phosphate alpha-L-Ara4FN + UDP (R07661, EC 2.4.2.53). Catalysed by undecaprenyl-phosphate 4-deoxy-4-formamido-L-arabinose transferase: pbgP (XDD1_1780).
6) Undecaprenyl phosphate alpha-L-Ara4FN => Undecaprenyl phosphate alpha-L-Ara4N. Undecaprenyl phosphate alpha-L-Ara4FN + H2O <=> Undecaprenyl phosphate alpha-L-Ara4N + Formate (R07662, EC 3.5.1.-). Catalysed by undecaprenyl phosphate-alpha-L-ara4FN deformylase: pbgP (XDD1_1782).

Reaction sequence 2:
1) Sedoheptulose 7-phosphate <=> D-glycero-beta-D-manno-Heptose 7-phosphate (R05645, EC 5.3.1.28). Catalysed by D-sedoheptulose 7-phosphate isomerase: gmhA (XDD1_1167).
2) D-glycero-beta-D-manno-Heptose 7-phosphate => D-glycero-beta-D-manno-Heptose 1,7-bisphosphate. ATP + D-glycero-beta-D-manno-Heptose 7-phosphate <=> ADP + D-glycero-beta-D-manno-Heptose 1,7-bisphosphate (R05646, EC 2.7.1.167). Catalysed by D-beta-D-heptose 7-phosphate kinase / D-beta-D-heptose 1-phosphate adenosyltransferase: hldE (XDD1_3407).
3) D-glycero-beta-D-manno-Heptose 1,7-bisphosphate => D-glycero-beta-D-manno-Heptose 1-phosphate. D-glycero-beta-D-manno-Heptose 1,7-bisphosphate + H2O <=> D-glycero-beta-D-manno-Heptose 1-phosphate + Orthophosphate (R05647, EC 3.1.3.82). Catalysed by D-glycero-D-manno-heptose 1,7-bisphosphate phosphatase: gmhB (XDD1_3277).
4) D-glycero-beta-D-manno-Heptose 1-phosphate => ADP-D-glycero-beta-D-manno-heptose. ATP + D-glycero-beta-D-manno-Heptose 1-phosphate <=> Diphosphate + ADP-D-glycero-beta-D-manno-heptose (R05644, EC 2.7.7.70). Catalysed by D-beta-D-heptose 7-phosphate kinase / D-beta-D-heptose 1-phosphate adenosyltransferase: hldE.
5) ADP-D-glycero-beta-D-manno-heptose <=> ADP-L-glycero-beta-D-manno-heptose (R05176, EC 5.1.3.20). Catalysed by ADP-L-glycero-D-manno-heptose 6-epimerase: hldD (XDD1_0146).

Reaction sequence 3:
1) D-Ribulose 5-phosphate <=> D-Arabinose 5-phosphate. D-Arabinose 5-phosphate <=> D-Ribulose 5-phosphate (R01530, EC 5.3.1.13). Catalysed by arabinose-5-phosphate isomerase: kdsD (XDD1_3523).
2) D-Arabinose 5-phosphate => 3-Deoxy-D-manno-octulosonate 8-phosphate. 3-Deoxy-D-manno-octulosonate 8-phosphate + Orthophosphate <=> Phosphoenolpyruvate + D-Arabinose 5-phosphate + H2O (R03254, EC 2.5.1.55). Catalysed by 2-dehydro-3-deoxyphosphooctonate aldolase (KDO 8-P synthase): kdsA (XDD1_2007).
3) 3-Deoxy-D-manno-octulosonate 8-phosphate => 3-Deoxy-D-manno-octulosonate. 3-Deoxy-D-manno-octulosonate 8-phosphate + H2O <=> 3-Deoxy-D-manno-octulosonate + Orthophosphate (R03350, EC 3.1.3.45). Catalysed by 3-deoxy-D-manno-octulosonate 8-phosphate phosphatase (KDO 8-P phosphatase): kdsC (XDD1_3524).
4) 3-Deoxy-D-manno-octulosonate => CMP-3-deoxy-D-manno-octulosonate. CTP + 3-Deoxy-D-manno-octulosonate <=> Diphosphate + CMP-3-deoxy-D-manno-octulosonate (R03351, EC 2.7.7.38). Catalysed by 3-deoxy-manno-octulosonate cytidylyltransferase (CMP-KDO synthetase): kdsB (XDD1_1580).

Reaction sequence 4:
1) D-Glucose 1-phosphate => dTDP-glucose. dTTP + D-Glucose 1-phosphate <=> Diphosphate + dTDP-glucose (R02328, EC 2.7.7.24). Catalysed by glucose-1-phosphate thymidylyltransferase: rmlA (XDD1_0351).
2) dTDP-glucose => dTDP-4-oxo-6-deoxy-D-glucose. dTDP-glucose <=> dTDP-4-oxo-6-deoxy-D-glucose + H2O (R06513, EC 4.2.1.46). Catalysed by dTDP-glucose 4,6-dehydratase: rffG (XDD1_0350).
3) dTDP-4-oxo-6-deoxy-D-glucose => dTDP-4-amino-4,6-dideoxy-D-galactose. dTDP-4-amino-4,6-dideoxy-D-galactose + 2-Oxoglutarate <=> dTDP-4-oxo-6-deoxy-D-glucose + L-Glutamate (R04438, EC 2.6.1.59). Catalysed by dTDP-4-amino-4,6-dideoxygalactose transaminase: rffA (XDD1_0353).
4) dTDP-4-amino-4,6-dideoxy-D-galactose => dTDP-4-acetamido-4,6-dideoxy-alpha-D-galactose. Acetyl-CoA + dTDP-4-amino-4,6-dideoxy-D-galactose <=> CoA + dTDP-4-acetamido-4,6-dideoxy-alpha-D-galactose (R10142, EC 2.3.1.210). Catalysed by dTDP-4-amino-4,6-dideoxy-D-galactose acyltransferase: rffC (XDD1_0352).

Reaction sequence 5:
1) UDP-N-acetyl-alpha-D-glucosamine <=> UDP-N-acetyl-D-mannosamine (R00420, EC 5.1.3.14). Catalysed by UDP-N-acetylglucosamine 2-epimerase (non-hydrolysing): wecB (XDD1_0348).
2) UDP-N-acetyl-D-mannosamine => UDP-N-acetyl-D-mannosaminouronate. UDP-N-acetyl-D-mannosamine + 2 NAD+ + H2O <=> UDP-N-acetyl-D-mannosaminouronate + 2 NADH + 2 H+ (R03317, EC 1.1.1.336). Catalysed by UDP-N-acetyl-D-mannosaminuronic acid dehydrogenase: wecC (XDD1_0349).

Reaction sequence 6 (genes listed for only part of it):
1) UDP-N-acetyl-alpha-D-glucosamine => UDP-2-acetamido-2,6-dideoxy-beta-L-arabino-hexos-4-ulose. UDP-N-acetyl-alpha-D-glucosamine <=> UDP-2-acetamido-2,6-dideoxy-beta-L-arabino-hexos-4-ulose + H2O (R09697, EC 4.2.1.115). Catalysed by UDP-N-acetylglucosamine 4,6-dehydratase: capD (XDD1_0164).
2) UDP-2-acetamido-2,6-dideoxy-beta-L-arabino-hexos-4-ulose => UDP-2-acetamido-2,6-dideoxy-beta-L-lyxo-4-hexulose. Reaction R12553. No gene is listed for this step.
3) UDP-2-acetamido-2,6-dideoxy-beta-L-lyxo-4-hexulose => UDP-2-acetamido-2,6-dideoxy-beta-L-talose. Reaction R12552. No gene is listed for this step.
4) UDP-2-acetamido-2,6-dideoxy-beta-L-talose <=> UDP-N-acetyl-beta-L-fucosamine (R10676, EC 5.1.3.28). Catalysed by UDP-N-acetyl-L-fucosamine synthase: qnlB (XDD1_0162).

Reaction sequence 7 (genes listed for only part of it):
1) Sedoheptulose 7-phosphate <=> D-glycero-alpha-D-manno-Heptose 7-phosphate (R09769, EC 5.3.1.28). Catalysed by D-sedoheptulose 7-phosphate isomerase: gmhA.
2) D-glycero-alpha-D-manno-Heptose 7-phosphate => D-glycero-alpha-D-manno-Heptose 1,7-bisphosphate. Reaction R09770. No gene is listed for this step.
3) D-glycero-alpha-D-manno-Heptose 1,7-bisphosphate => D-glycero-alpha-D-manno-Heptose 1-phosphate. D-glycero-alpha-D-manno-Heptose 1,7-bisphosphate + H2O <=> D-glycero-alpha-D-manno-Heptose 1-phosphate + Orthophosphate (R09771, EC 3.1.3.83). Catalysed by D-glycero-D-manno-heptose 1,7-bisphosphate phosphatase: gmhB.
4) D-glycero-alpha-D-manno-Heptose 1-phosphate => GDP-D-glycero-alpha-D-manno-heptose. Reaction R09772. No gene is listed for this step.

Further reactions:
  dTDP-4-dehydro-beta-L-rhamnose => dTDP-L-rhamnose. dTDP-L-rhamnose + NADP+ <=> dTDP-4-dehydro-beta-L-rhamnose + NADPH + H+ (R02777, EC 1.1.1.133). Catalysed by dTDP-4-dehydrorhamnose reductase: qnlA (XDD1_0163).
  D-Mannose 1-phosphate <=> GDP-mannose. GTP + D-Mannose 1-phosphate <=> Diphosphate + GDP-mannose (R00885, EC 2.7.7.13). Catalysed by mannose-1-phosphate guanylyltransferase: manC (XDD1_0167).
  D-Glucose 1-phosphate <=> UDP-glucose. UTP + D-Glucose 1-phosphate <=> Diphosphate + UDP-glucose (R00289, EC 2.7.7.9). Catalysed by UTP--glucose-1-phosphate uridylyltransferase: galU (XDD1_2241).
  N-Acetyl-alpha-D-glucosamine 1-phosphate => UDP-N-acetyl-alpha-D-glucosamine. UTP + N-Acetyl-alpha-D-glucosamine 1-phosphate <=> Diphosphate + UDP-N-acetyl-alpha-D-glucosamine (R00416, EC 2.7.7.23). Catalysed by bifunctional UDP-N-acetylglucosamine pyrophosphorylase / glucosamine-1-phosphate N-acetyltransferase: glmU (XDD1_0031).

The pathway described above: O-Antigen nucleotide sugar biosynthesis - Xenorhabdus doucetiae
KEGG pathway xdo00541
Class: Metabolism > Glycan biosynthesis and metabolism

Modules complete in this genome:
  CMP-KDO biosynthesis, ribulose-5P => CMP-KDO (M00063)
  ADP-LDmanHep biosynthesis, sedoheptulose-7P => ADP-LDmanHep (M00064)
  Und-P-alpha-L-Ara4N biosynthesis, UDP-Glc => UDP-L-Ara4FN => Und-P-alpha-L-Ara4N (M00761)
  UDP-ManNAcA biosynthesis, UDP-GlcNAc => UDP-ManNAcA (M01014)
  dTDP-D-Fuc4NAc biosynthesis, Glc-1P => dTDP-D-Fuc4NAc (M01025)
